A KEGG organism pathway
Organism: Rhopalosiphum maidis (corn leaf aphid) (Eukaryotes > Animals > Insects > other Insecta)
The steps and any description are KEGG's general ones. This genome's genes are matched to them by orthology.

[Reaction sequence 1]
1. alpha-D-Glucose => alpha-D-Glucose 6-phosphate. ATP + alpha-D-Glucose <=> ADP + alpha-D-Glucose 6-phosphate (R01786, EC 2.7.1.1). Catalysed by hexokinase: 113550015, 113555975, 113558811.
2. alpha-D-Glucose 6-phosphate <=> D-Fructose 6-phosphate (R13199, EC 5.3.1.9). Catalysed by glucose-6-phosphate isomerase: Pgi (113547995).
3. D-Fructose 6-phosphate => D-Fructose 1,6-bisphosphate. ATP + D-Fructose 6-phosphate <=> ADP + D-Fructose 1,6-bisphosphate (R00756, EC 2.7.1.11). Catalysed by 6-phosphofructokinase 1: Pfk (113550129), 113558487.
4. D-Fructose 1,6-bisphosphate <=> Glycerone phosphate + D-Glyceraldehyde 3-phosphate (R01068, EC 4.1.2.13). Catalysed by fructose-bisphosphate aldolase, class I: Ald1 (113552758).
5. Glycerone phosphate <=> D-Glyceraldehyde 3-phosphate. D-Glyceraldehyde 3-phosphate <=> Glycerone phosphate (R01015, EC 5.3.1.1). Catalysed by triosephosphate isomerase (TIM): Tpi (113560450).
6. D-Glyceraldehyde 3-phosphate <=> 3-Phospho-D-glyceroyl phosphate. D-Glyceraldehyde 3-phosphate + Orthophosphate + NAD+ <=> 3-Phospho-D-glyceroyl phosphate + NADH + H+ (R01061, EC 1.2.1.12). Catalysed by glyceraldehyde 3-phosphate dehydrogenase (phosphorylating): 113547810, 113557631, 113557670.
7. 3-Phospho-D-glyceroyl phosphate <=> 3-Phospho-D-glycerate. ATP + 3-Phospho-D-glycerate <=> ADP + 3-Phospho-D-glyceroyl phosphate (R01512, EC 2.7.2.3). Catalysed by phosphoglycerate kinase: Pgk (113553853).
8. 3-Phospho-D-glycerate <=> 2-Phospho-D-glycerate. 2-Phospho-D-glycerate <=> 3-Phospho-D-glycerate (R01518, EC 5.4.2.11). Catalysed by 2,3-bisphosphoglycerate-dependent phosphoglycerate mutase: 113550516, 113552262, 113556337.
9. 2-Phospho-D-glycerate <=> Phosphoenolpyruvate. 2-Phospho-D-glycerate <=> Phosphoenolpyruvate + H2O (R00658, EC 4.2.1.11). Catalysed by enolase 1/2/3: 113551566, Eno (113555687), 113560254.
10. Phosphoenolpyruvate => Pyruvate. ATP + Pyruvate <=> ADP + Phosphoenolpyruvate (R00200, EC 2.7.1.40). Catalysed by pyruvate kinase: 113549385, 113550718, 113559067, 113559072.

[Reaction sequence 2]
1. Oxaloacetate => Phosphoenolpyruvate. GTP + Oxaloacetate <=> GDP + Phosphoenolpyruvate + CO2 (R00431, EC 4.1.1.32). Catalysed by phosphoenolpyruvate carboxykinase (GTP): 113558901. Alternatively: ITP + Oxaloacetate <=> IDP + Phosphoenolpyruvate + CO2 (R00726, EC 4.1.1.32). Catalysed by phosphoenolpyruvate carboxykinase (GTP): 113558901.
2. Phosphoenolpyruvate <=> 2-Phospho-D-glycerate. Reaction R00658 (113551566, Eno, 113560254), as in step 9 of reaction sequence 1.
3. 2-Phospho-D-glycerate <=> 3-Phospho-D-glycerate. Reaction R01518 (113550516, 113552262, 113556337), as in step 8 of reaction sequence 1.
4. 3-Phospho-D-glycerate <=> 3-Phospho-D-glyceroyl phosphate. Reaction R01512 (Pgk), as in step 7 of reaction sequence 1.
5. 3-Phospho-D-glyceroyl phosphate <=> D-Glyceraldehyde 3-phosphate. Reaction R01061 (113547810, 113557631, 113557670), as in step 6 of reaction sequence 1.
6. D-Glyceraldehyde 3-phosphate <=> Glycerone phosphate. Reaction R01015 (Tpi), as in step 5 of reaction sequence 1.
7. Glycerone phosphate + D-Glyceraldehyde 3-phosphate <=> D-Fructose 1,6-bisphosphate. Reaction R01068 (Ald1), as in step 4 of reaction sequence 1.
8. D-Fructose 1,6-bisphosphate => D-Fructose 6-phosphate. D-Fructose 1,6-bisphosphate + H2O <=> D-Fructose 6-phosphate + Orthophosphate (R00762, EC 3.1.3.11). Catalysed by fructose-1,6-bisphosphatase I: 113554450, 113554451.

[Reaction sequence 3]
1. Pyruvate + Thiamin diphosphate => 2-(alpha-Hydroxyethyl)thiamine diphosphate. Pyruvate + Thiamin diphosphate <=> 2-(alpha-Hydroxyethyl)thiamine diphosphate + CO2 (R00014, EC 1.2.4.1). Catalysed by pyruvate dehydrogenase E1 component subunit alpha: 113550401, 113557042; pyruvate dehydrogenase E1 component subunit beta: Pdhb (113554774).
2. 2-(alpha-Hydroxyethyl)thiamine diphosphate + Enzyme N6-(lipoyl)lysine <=> [Dihydrolipoyllysine-residue acetyltransferase] S-acetyldihydrolipoyllysine + Thiamin diphosphate (R03270, EC 1.2.4.1). Catalysed by pyruvate dehydrogenase E1 component subunit alpha: 113550401, 113557042; pyruvate dehydrogenase E1 component subunit beta: Pdhb.
3. [Dihydrolipoyllysine-residue acetyltransferase] S-acetyldihydrolipoyllysine <=> Acetyl-CoA + Enzyme N6-(dihydrolipoyl)lysine. Acetyl-CoA + Enzyme N6-(dihydrolipoyl)lysine <=> CoA + [Dihydrolipoyllysine-residue acetyltransferase] S-acetyldihydrolipoyllysine (R02569, EC 2.3.1.12). Catalysed by pyruvate dehydrogenase E2 component (dihydrolipoyllysine-residue acetyltransferase): muc (113552197), 113553647.
  Alternative to steps 1-3: Pyruvate => Acetyl-CoA. Pyruvate + CoA + NAD+ <=> Acetyl-CoA + CO2 + NADH + H+ (R00209, EC 1.2.1.104). Catalysed by pyruvate dehydrogenase E1 component subunit alpha: 113550401, 113557042; pyruvate dehydrogenase E1 component subunit beta: Pdhb; dihydrolipoyl dehydrogenase: 113550706; pyruvate dehydrogenase E2 component (dihydrolipoyllysine-residue acetyltransferase): muc, 113553647.
4. Enzyme N6-(dihydrolipoyl)lysine <=> Enzyme N6-(lipoyl)lysine. Enzyme N6-(dihydrolipoyl)lysine + NAD+ <=> Enzyme N6-(lipoyl)lysine + NADH + H+ (R07618, EC 1.8.1.4). Catalysed by dihydrolipoyl dehydrogenase: 113550706.

[Further reactions]
  alpha-D-Glucose <=> beta-D-Glucose (R01602, EC 5.1.3.3). Catalysed by aldose 1-epimerase: 113556919.
  beta-D-Glucose => beta-D-Glucose 6-phosphate. ATP + beta-D-Glucose <=> ADP + beta-D-Glucose 6-phosphate (R01600, EC 2.7.1.1). Catalysed by hexokinase: 113550015, 113555975, 113558811.
  alpha-D-Glucose 6-phosphate <=> beta-D-Glucose 6-phosphate (R02739, EC 5.1.3.15, 5.3.1.9). Catalysed by glucose-6-phosphate 1-epimerase: 113548054; glucose-6-phosphate isomerase: Pgi.
  alpha-D-Glucose 6-phosphate <=> beta-D-Fructose 6-phosphate (R02740, EC 5.3.1.9). Catalysed by glucose-6-phosphate isomerase: Pgi.
  2,3-Bisphospho-D-glycerate => 2-Phospho-D-glycerate. 2,3-Bisphospho-D-glycerate + H2O <=> 2-Phospho-D-glycerate + Orthophosphate (R09532, EC 3.1.3.80). Catalysed by multiple inositol-polyphosphate phosphatase / 2,3-bisphosphoglycerate 3-phosphatase: 113548047, 113548990, 113553445, 113555936, 113560731.
  Acetate => Acetyl-CoA. ATP + Acetate + CoA <=> AMP + Diphosphate + Acetyl-CoA (R00235, EC 6.2.1.1). Catalysed by acetyl-CoA synthetase: AcCoAS (113555090).
  Acetaldehyde <=> Acetate. Acetaldehyde + NAD+ + H2O <=> Acetate + NADH + H+ (R00710, EC 1.2.1.3). Catalysed by aldehyde dehydrogenase (NAD+): 113550107, Aldh (113555019), 113555703, Aldh-III (113561088); aldehyde dehydrogenase family 7 member A1: Aldh7A1 (113550006).
  Ethanol <=> Acetaldehyde. Ethanol + NADP+ <=> Acetaldehyde + NADPH + H+ (R00746, EC 1.1.1.2). Catalysed by alcohol dehydrogenase (NADP+): 113551133, 113551134.
  Ethanol <=> Acetaldehyde. Ethanol + NAD+ <=> Acetaldehyde + NADH + H+ (R00754, EC 1.1.1.1). Catalysed by S-(hydroxymethyl)glutathione dehydrogenase / alcohol dehydrogenase: Fdh (113559445).
  D-Glucose 1-phosphate <=> alpha-D-Glucose 6-phosphate (R00959, EC 5.4.2.2). Catalysed by phosphoglucomutase: Pgm1 (113555127); phosphoglucomutase / phosphopentomutase: Pgm2a (113550016).

[Compounds on the reference map, across all species]
Pyruvate; Acetyl-CoA; D-Glucose; Acetate; Oxaloacetate; Thiamin diphosphate; Phosphoenolpyruvate; Acetaldehyde; D-Fructose 6-phosphate; D-Glucose 1-phosphate; Glycerone phosphate; D-Glyceraldehyde 3-phosphate; (S)-Lactate; 3-Phospho-D-glycerate; beta-D-Glucose; 3-Phospho-D-glyceroyl phosphate; alpha-D-Glucose; D-Fructose 1,6-bisphosphate; Ethanol; 2-Phospho-D-glycerate; alpha-D-Glucose 6-phosphate; 2,3-Bisphospho-D-glycerate; beta-D-Glucose 6-phosphate; Salicin; 2-(alpha-Hydroxyethyl)thiamine diphosphate; Arbutin; Arbutin 6-phosphate; Salicin 6-phosphate; Enzyme N6-(lipoyl)lysine; Enzyme N6-(dihydrolipoyl)lysine; [Dihydrolipoyllysine-residue acetyltransferase] S-acetyldihydrolipoyllysine

This pathway is Glycolysis / Gluconeogenesis - Rhopalosiphum maidis (corn leaf aphid).
KEGG pathway rmd00010
Class: Metabolism > Carbohydrate metabolism

Glycolysis is the process of converting glucose into pyruvate and generating small amounts of ATP (energy) and NADH (reducing power). It is a central pathway that produces important precursor metabolites: six-carbon compounds of glucose-6P and fructose-6P and three-carbon compounds of glycerone-P, glyceraldehyde-3P, glycerate-3P, phosphoenolpyruvate, and pyruvate. Acetyl-CoA, another important precursor metabolite, is produced by oxidative decarboxylation of pyruvate. When the enzyme genes of this pathway are examined in completely sequenced genomes, the reaction steps of three-carbon compounds from glycerone-P to pyruvate form a conserved core module, which is found in almost all organisms and which sometimes contains operon structures in bacterial genomes. Gluconeogenesis is a synthesis pathway of glucose from noncarbohydrate precursors. It is essentially a reversal of glycolysis with minor variations of alternative paths.

[Modules complete in this genome]
  Glycolysis, core module involving three-carbon compounds (M00002)
  Gluconeogenesis, oxaloacetate => fructose-6P (M00003)
  Glycolysis (Embden-Meyerhof pathway), glucose => pyruvate (M00001)
  Pyruvate oxidation, pyruvate => acetyl-CoA (M00307)

[Related pathways]
  Citrate cycle (TCA cycle); Pentose phosphate pathway; Starch and sucrose metabolism; Pyruvate metabolism; Propanoate metabolism
